Protein biosynthesis > ribosome biogenesis > large ribosomal subunit (LSU) > LSU proteome > component RPL27
Arabidopsis thaliana, MapMan bin assignment (PLAZA 5.0)

Identifier: 17.1.2.1.27
Parent bin: Protein biosynthesis > ribosome biogenesis > large ribosomal subunit (LSU) > LSU proteome

Genes assigned to this bin (3):
- AT4G15000 (Ribosomal L27e protein family)
- AT2G32220 (Ribosomal L27e protein family)
- AT3G22230 (Ribosomal L27e protein family)
